Organism: Physcomitrium patens
Source: MapMan bin assignment (PLAZA 5.0)

Genes assigned to this bin (2):
- LOC112279272
- LOC112290176

MapMan bin: Carbohydrate metabolism > gluconeogenesis > cytosolic fructose-1,6-bisphosphatase
Identifier: 3.10.3
Parent bin: Carbohydrate metabolism > gluconeogenesis
